Protoporphyrin-IX biosynthesis in Sediminibacterium goheungense

Class: Porphyrin-containing compound metabolism. Proteins placed by automatic annotation (unreviewed entries).

Sub-pathway: 5-aminolevulinate from L-glutamyl-tRNA(Glu)
Step 1 of 2: glutamyl-tRNA reductase (EC 1.2.1.70). Genes: hemA (BC659_0827, A0A4R6J1M4)
  (S)-4-amino-5-oxopentanoate + tRNA(Glu) + NADP(+) = L-glutamyl-tRNA(Glu) + NADPH + H(+) [RHEA:12344]
Step 2 of 2: glutamate-1-semialdehyde 2,1-aminomutase (EC 5.4.3.8). Genes: hemL (BC659_0835, A0A4R6J3J9)
  (S)-4-amino-5-oxopentanoate = 5-aminolevulinate [RHEA:14265]

Sub-pathway: coproporphyrinogen-III from 5-aminolevulinate
Step 1 of 4: porphobilinogen synthase (EC 4.2.1.24). Genes: BC659_0833 (A0A4R6J0S5)
  2 5-aminolevulinate = porphobilinogen + 2 H2O + H(+) [RHEA:24064]
Step 4 of 4: uroporphyrinogen decarboxylase (EC 4.1.1.37). Genes: hemE (BC659_0830, A0A4R6J0M9)
  uroporphyrinogen III + 4 H(+) = coproporphyrinogen III + 4 CO2 [RHEA:19865]

Sub-pathway: protoporphyrin-IX from protoporphyrinogen-IX
Step 1 of 1. Genes: BC659_0825 (A0A4R6J3J0)
  protoporphyrinogen IX + 3 A = protoporphyrin IX + 3 AH2 [RHEA:62000]
